Pathway: Folate biosynthesis - Corvus cornix (hooded crow)
KEGG pathway ccw00790
Organism: Corvus cornix (hooded crow) (Eukaryotes > Animals > Birds > Passeriformes)
The steps and any description are KEGG's general ones. This genome's genes are matched to them by orthology.
Class: Metabolism > Metabolism of cofactors and vitamins

## Molybdenum cofactor biosynthesis, GTP => molybdenum cofactor (module M00880, complete in this genome)
Step 1: GTP => (8S)-3',8-Cyclo-7,8-dihydroguanosine 5'-triphosphate. GTP + S-Adenosyl-L-methionine + Reduced acceptor <=> (8S)-3',8-Cyclo-7,8-dihydroguanosine 5'-triphosphate + 5'-Deoxyadenosine + L-Methionine + Acceptor (R09394, EC 4.1.99.22). Catalysed by GTP 3',8-cyclase / cyclic pyranopterin monophosphate synthase: MOCS1 (104684432).
Step 2: (8S)-3',8-Cyclo-7,8-dihydroguanosine 5'-triphosphate => Precursor Z. (8S)-3',8-Cyclo-7,8-dihydroguanosine 5'-triphosphate + H2O <=> Precursor Z + Diphosphate (R11372, EC 4.6.1.17). Catalysed by GTP 3',8-cyclase / cyclic pyranopterin monophosphate synthase: MOCS1.
Step 3: Precursor Z => Molybdopterin. Precursor Z + 2 Thiocarboxy-[sulfur-carrier protein] <=> Molybdopterin + 2 Sulfur-carrier protein (R09395, EC 2.8.1.12). Catalysed by molybdopterin synthase catalytic subunit: MOCS2 (104686658).
Step 4: Molybdopterin => Adenylated molybdopterin. ATP + Molybdopterin <=> Diphosphate + Adenylated molybdopterin (R09726, EC 2.7.7.75). Catalysed by gephyrin: GPHN (104683874).
Step 5: Adenylated molybdopterin => Molybdoenzyme molybdenum cofactor. Adenylated molybdopterin + Molybdate <=> Molybdoenzyme molybdenum cofactor + AMP + H2O (R09735, EC 2.10.1.1). Catalysed by gephyrin: GPHN.

## Tetrahydrofolate biosynthesis, GTP => THF (module M00126, partly present)
Step 1: GTP => Formamidopyrimidine nucleoside triphosphate. GTP + H2O <=> Formamidopyrimidine nucleoside triphosphate (R00428, EC 3.5.4.16). Catalysed by GTP cyclohydrolase IA: GCH1 (104689018).
Step 2: Formamidopyrimidine nucleoside triphosphate => 2,5-Diaminopyrimidine nucleoside triphosphate. Formamidopyrimidine nucleoside triphosphate + H2O <=> 2,5-Diaminopyrimidine nucleoside triphosphate + Formate (R05046, EC 3.5.4.16). Catalysed by GTP cyclohydrolase IA: GCH1.
Step 3: 2,5-Diaminopyrimidine nucleoside triphosphate <=> 2,5-Diamino-6-(5'-triphosphoryl-3',4'-trihydroxy-2'-oxopentyl)-amino-4-oxopyrimidine (R05048, EC 3.5.4.16). Catalysed by GTP cyclohydrolase IA: GCH1.
Step 4: 2,5-Diamino-6-(5'-triphosphoryl-3',4'-trihydroxy-2'-oxopentyl)-amino-4-oxopyrimidine => 7,8-Dihydroneopterin 3'-triphosphate. 7,8-Dihydroneopterin 3'-triphosphate + H2O <=> 2,5-Diamino-6-(5'-triphosphoryl-3',4'-trihydroxy-2'-oxopentyl)-amino-4-oxopyrimidine (R04639, EC 3.5.4.16). Catalysed by GTP cyclohydrolase IA: GCH1.
Step 5: 7,8-Dihydroneopterin 3'-triphosphate => Dihydroneopterin phosphate. Reaction R04638. No gene is listed for this step.
Step 6: Dihydroneopterin phosphate => 7,8-Dihydroneopterin. Reaction R04621. No gene is listed for this step.
  Alternative to steps 5-6: 7,8-Dihydroneopterin 3'-triphosphate => 7,8-Dihydroneopterin. 7,8-Dihydroneopterin 3'-triphosphate + 3 H2O <=> 7,8-Dihydroneopterin + 3 Orthophosphate (R04620, EC 3.1.3.1). Catalysed by alkaline phosphatase: 104688131, 104688132, ALPL (104698589).
Step 7: 7,8-Dihydroneopterin => 6-(Hydroxymethyl)-7,8-dihydropterin. Reaction R03504. No gene is listed for this step.
Step 8: 6-(Hydroxymethyl)-7,8-dihydropterin => 6-Hydroxymethyl-7,8-dihydropterin diphosphate. Reaction R03503. No gene is listed for this step.
Step 9: From the product of step 7: 6-(Hydroxymethyl)-7,8-dihydropterin => Dihydropteroate. Reaction R03066. No gene is listed for this step.
Step 10: From the product of step 8: 6-Hydroxymethyl-7,8-dihydropterin diphosphate => Dihydropteroate. Reaction R03067. No gene is listed for this step.
Step 11: Dihydropteroate => Dihydrofolate. ATP + Dihydropteroate + L-Glutamate <=> ADP + Orthophosphate + Dihydrofolate (R02237, EC 6.3.2.17). Catalysed by folylpolyglutamate synthase: FPGS (104688452).
Step 12: Dihydrofolate <=> Tetrahydrofolate. Tetrahydrofolate + NAD+ <=> Dihydrofolate + NADH + H+ (R00936, EC 1.5.1.3). Catalysed by dihydrofolate reductase: DHFR (104695832). Alternatively: Tetrahydrofolate + NADP+ <=> Dihydrofolate + NADPH + H+ (R00939, EC 1.5.1.3). Catalysed by dihydrofolate reductase: DHFR.

## Further reactions
  7,8-Dihydroneopterin 3'-triphosphate => 6-Carboxy-5,6,7,8-tetrahydropterin. 7,8-Dihydroneopterin 3'-triphosphate + H2O <=> 6-Carboxy-5,6,7,8-tetrahydropterin + Acetaldehyde + Triphosphate (R09959, EC 4.1.2.50). Catalysed by 6-pyruvoyltetrahydropterin/6-carboxytetrahydropterin synthase: PTS (104692182).
  7,8-Dihydroneopterin 3'-triphosphate => 6-Pyruvoyltetrahydropterin. 7,8-Dihydroneopterin 3'-triphosphate <=> 6-Pyruvoyltetrahydropterin + Triphosphate (R04286, EC 4.2.3.12). Catalysed by 6-pyruvoyltetrahydropterin/6-carboxytetrahydropterin synthase: PTS.
  Dihydrofolate <=> Folate. Dihydrofolate + NAD+ <=> Folate + NADH + H+ (R02235, EC 1.5.1.3). Catalysed by dihydrofolate reductase: DHFR.
  Folate => Tetrahydrofolate. Tetrahydrofolate + 2 NAD+ <=> Folate + 2 NADH + 2 H+ (R00937, EC 1.5.1.3). Catalysed by dihydrofolate reductase: DHFR.
  Tetrahydrofolate <=> THF-L-glutamate. ATP + Tetrahydrofolate + L-Glutamate <=> ADP + Orthophosphate + THF-L-glutamate (R00942, EC 6.3.2.17). Catalysed by folylpolyglutamate synthase: FPGS.
  Folate => Tetrahydrofolate. Tetrahydrofolate + 2 NADP+ <=> Folate + 2 NADPH + 2 H+ (R00940, EC 1.5.1.3). Catalysed by dihydrofolate reductase: DHFR.
  Dihydrofolate <=> Folate. Dihydrofolate + NADP+ <=> Folate + NADPH + H+ (R02236, EC 1.5.1.3). Catalysed by dihydrofolate reductase: DHFR.
  6-Pyruvoyltetrahydropterin => 6-Lactoyl-5,6,7,8-tetrahydropterin. 6-Lactoyl-5,6,7,8-tetrahydropterin + NADP+ <=> 6-Pyruvoyltetrahydropterin + NADPH + H+ (R04285, EC 1.1.1.184, 1.1.1.21). Catalysed by aldehyde reductase: 104692255, 104692256, 104692258, 104692295, 104692294; carbonyl reductase 1: 104696752.
  Tetrahydrobiopterin => 4a-Hydroxytetrahydrobiopterin. L-Phenylalanine + Tetrahydrobiopterin + Oxygen <=> L-Tyrosine + 4a-Hydroxytetrahydrobiopterin (R07211, EC 1.14.16.1). Catalysed by phenylalanine-4-hydroxylase: PAH (104696231).
  4a-Hydroxytetrahydrobiopterin => Dihydrobiopterin. 4a-Hydroxytetrahydrobiopterin <=> Dihydrobiopterin + H2O (R04734, EC 4.2.1.96). Catalysed by 4a-hydroxytetrahydrobiopterin dehydratase: PCBD1 (104690131), PCBD2 (104689628).
  Dihydrobiopterin <=> Tetrahydrobiopterin. Dihydrobiopterin + NADH + H+ <=> Tetrahydrobiopterin + NAD+ (R01793, EC 1.5.1.34). Catalysed by dihydropteridine reductase: QDPR (104690900).
  Tetrahydrobiopterin => 4a-Hydroxytetrahydrobiopterin. L-Tyrosine + Tetrahydrobiopterin + Oxygen <=> 3,4-Dihydroxy-L-phenylalanine + 4a-Hydroxytetrahydrobiopterin (R07212, EC 1.14.16.2). Catalysed by tyrosine 3-monooxygenase: TH (104687428), 104696496.
  Tetrahydrobiopterin => 4a-Hydroxytetrahydrobiopterin. L-Tryptophan + Tetrahydrobiopterin + Oxygen <=> 5-Hydroxy-L-tryptophan + 4a-Hydroxytetrahydrobiopterin (R07213, EC 1.14.16.4). Catalysed by tryptophan 5-monooxygenase: TPH1 (104685325), TPH2 (104698473).
  Dihydrobiopterin <=> Tetrahydrobiopterin. Dihydrobiopterin + NADPH + H+ <=> Tetrahydrobiopterin + NADP+ (R01794, EC 1.5.1.34). Catalysed by dihydropteridine reductase: QDPR.
  7,8-Dihydrobiopterin => Tetrahydrobiopterin. Tetrahydrobiopterin + NADP+ <=> 7,8-Dihydrobiopterin + NADPH + H+ (R11765, EC 1.5.1.3). Catalysed by dihydrofolate reductase: DHFR.
  Sepiapterin => 7,8-Dihydrobiopterin. 7,8-Dihydrobiopterin + NADP+ <=> Sepiapterin + NADPH + H+ (R02975, EC 1.1.1.184). Catalysed by carbonyl reductase 1: 104696752.
  6-(1'-Hydroxy-2'-oxopropyl)-tetrahydropterin => Tetrahydrobiopterin. Tetrahydrobiopterin + NADP+ <=> 6-(1'-Hydroxy-2'-oxopropyl)-tetrahydropterin + NADPH + H+ (R11764, EC 1.1.1.21). Catalysed by aldehyde reductase: 104692255, 104692256, 104692258, 104692295, 104692294.
  Molybdoenzyme molybdenum cofactor => Thio-molybdenum cofactor. Molybdoenzyme molybdenum cofactor + L-Cysteine + Reduced acceptor + H+ <=> Thio-molybdenum cofactor + L-Alanine + H2O + Acceptor (R11583, EC 2.8.1.9). Catalysed by molybdenum cofactor sulfurtransferase: MOCOS (104685912).
  THF-polyglutamate <=> THF-polyglutamate. ATP + THF-polyglutamate(n) + L-Glutamate <=> ADP + Orthophosphate + THF-polyglutamate(n+1) (R04241, EC 6.3.2.17). Catalysed by folylpolyglutamate synthase: FPGS.
  THF-polyglutamate => Tetrahydrofolate. THF-polyglutamate + (n-1) H2O <=> Tetrahydrofolate + (n-1) L-Glutamate (R04242, EC 3.4.19.9). Catalysed by gamma-glutamyl hydrolase: GGH (104692925).

## Modules complete in this genome
  Molybdenum cofactor biosynthesis, GTP => molybdenum cofactor (M00880)
